Peptidoglycan biosynthesis in Lentilactobacillus parakefiri
Subsystem of Lactobacillus parakefiri strain KR (Tjmoutinho/Lactobacillus), a genome-scale metabolic model of Lentilactobacillus parakefiri. It holds 7 reactions and 5 genes.
The model file names no subsystems; reactions are grouped by the subsystem or pathway that their identifiers have in BiGG, VMH, KEGG or MetaCyc, so a group may be only a fragment of its pathway.

1. UDP-N-acetylmuramoyl-L-alanyl-D-glutamate:L-lysine gamma-ligase (ADP-forming) (rxn02009_c), EC 6.3.2.7
   ATP + L-Lysine + UDP-N-acetylmuramoyl-L-alanyl-D-glutamate <-> ADP + Phosphate + H+ + UDP-N-acetylmuramoyl-L-alanyl-D-glutamyl-L-lysine  (cytosol)
   Genes: 152332_._5_._peg_._1732

2. Undecaprenyl-diphosphate phosphohydrolase (rxn03901_c), EC 3.6.1.27
   H2O + Bactoprenyl diphosphate -> Phosphate + 2 H+ + Undecaprenylphosphate  (cytosol)

3. UDPMurAc(oyl-L-Ala-D-gamma-Glu-L-Lys-D-Ala-D-Ala):undecaprenyl-phosphate phospho-N-acetylmuramoyl-pentapeptide-transferase (rxn03903_c), EC 2.7.8.13
   Undecaprenylphosphate + UDPMurAc(oyl-L-Ala-D-gamma-Glu-L-Lys-D-Ala-D-Ala) <-> UMP + MurAc(oyl-L-Ala-D-gamma-Glu-L-Lys-D-Ala-D-Ala)-diphospho- undecaprenol  (cytosol)
   Genes: 152332_._5_._peg_._912

4. UDP-N-acetylmuramoyl-L-alanyl-gamma-D-glutamyl-meso-2,6-diaminopimeloyl-D-alanyl-D-alanine:undecaprenyl-phosphate phospho-N-acetylmuramoyl-pentapeptide-transferase (rxn03904_c), EC 2.7.8.13
   Undecaprenylphosphate + UDP-N-acetylmuramoyl-L-alanyl-D-glutamyl-6-carboxy-L-lysyl-D-alanyl- D-alanine <-> UMP + Undecaprenyl-diphospho-N-acetylmuramoyl-L-alanyl-D-glutamyl-meso-2-6-diaminopimeloyl-D-alanyl-D-alanine  (cytosol)
   Genes: 152332_._5_._peg_._912

5. UDP-N-acetyl-D-glucosamine:undecaprenyl-diphospho-N-acetylmuramoyl-L-alanyl-gamma-D-glutamyl-meso-2,6-diaminopimeloyl-D-alanyl-D-alanine 4-beta-N-acetylglucosaminlytransferase (rxn03408_c), EC 2.4.1.227
   UDP-N-acetylglucosamine + Undecaprenyl-diphospho-N-acetylmuramoyl-L-alanyl-D-glutamyl-meso-2-6-diaminopimeloyl-D-alanyl-D-alanine <-> UDP + Undecaprenyl-diphospho-N-acetylmuramoyl--N-acetylglucosamine-L-ala-D-glu-meso-2-6-diaminopimeloyl-D-ala-D-ala  (cytosol)
   Genes: 152332_._5_._peg_._910

6. UDP-N-acetyl-D-glucosamine:N-acetyl-alpha-D-muramyl(oyl-L-Ala-gamma-D-Glu-L-Lys-D-Ala-D-Ala)-diphosphoundecaprenol 4-beta-N-acetylglucosaminlytransferase (rxn03933_c), EC 2.4.1.227
   UDP-N-acetylglucosamine + MurAc(oyl-L-Ala-D-gamma-Glu-L-Lys-D-Ala-D-Ala)-diphospho- undecaprenol <-> UDP + Undecaprenyl-diphospho-N-acetylmuramoyl-(N-acetylglucosamine)-L-alanyl-gamma-D-glutamyl-L-lysyl-D-alanyl-D-alanine  (cytosol)
   Genes: 152332_._5_._peg_._910

7. Undecaprenyl-diphospho-N-acetylmuramoyl-(N-acetylglucosamine)-L-alanyl-gamma-D-glutamyl-L-lysyl-D-alanyl-D-alanine:ammonia ligase (ADP-forming) (rxn03407_c), EC 6.3.5.-
   ATP + NH3 + Undecaprenyl-diphospho-N-acetylmuramoyl-(N-acetylglucosamine)-L-alanyl-gamma-D-glutamyl-L-lysyl-D-alanyl-D-alanine -> ADP + Phosphate + H+ + Undecaprenyl-diphospho-N-acetylmuramoyl-(N-acetylglucosamine)-L-alanyl-D-isoglutaminyl-L-lysyl-D-alanyl-D-alanine  (cytosol)
   Genes: 152332_._5_._peg_._1723 or 152332_._5_._peg_._2483

Genes: 152332_._5_._peg_._910, 152332_._5_._peg_._912, 152332_._5_._peg_._1732, 152332_._5_._peg_._1723, 152332_._5_._peg_._2483